A KEGG organism pathway
Organism: Kyrpidia tusciae (Prokaryotes > Bacteria > Bacilli > Kyrpidia)
Genes are placed on KEGG's reference pathway by orthology. The organism may not use every step.

## Reaction sequence 1
1) Pyruvate + Thiamin diphosphate => 2-(alpha-Hydroxyethyl)thiamine diphosphate. Pyruvate + Thiamin diphosphate <=> 2-(alpha-Hydroxyethyl)thiamine diphosphate + CO2 (R00014, EC 1.2.4.1). Catalysed by pyruvate dehydrogenase E1 component subunit alpha: Btus_0615, Btus_0310, Btus_1583; pyruvate dehydrogenase E1 component subunit beta: Btus_0311, Btus_1584, Btus_0616.
2) 2-(alpha-Hydroxyethyl)thiamine diphosphate + Enzyme N6-(lipoyl)lysine <=> [Dihydrolipoyllysine-residue acetyltransferase] S-acetyldihydrolipoyllysine + Thiamin diphosphate (R03270, EC 1.2.4.1). Catalysed by pyruvate dehydrogenase E1 component subunit alpha: Btus_0615, Btus_0310, Btus_1583; pyruvate dehydrogenase E1 component subunit beta: Btus_0311, Btus_1584, Btus_0616.
3) [Dihydrolipoyllysine-residue acetyltransferase] S-acetyldihydrolipoyllysine => Acetyl-CoA + Enzyme N6-(dihydrolipoyl)lysine. Acetyl-CoA + Enzyme N6-(dihydrolipoyl)lysine <=> CoA + [Dihydrolipoyllysine-residue acetyltransferase] S-acetyldihydrolipoyllysine (R02569, EC 2.3.1.12). Catalysed by pyruvate dehydrogenase E2 component (dihydrolipoyllysine-residue acetyltransferase): Btus_2387, Btus_0617, Btus_0312.
- Alternative to steps 1-3: Pyruvate => Acetyl-CoA. Pyruvate + CoA + NAD+ <=> Acetyl-CoA + CO2 + NADH + H+ (R00209, EC 1.2.1.104). Catalysed by pyruvate dehydrogenase E1 component subunit alpha: Btus_0615, Btus_0310, Btus_1583; pyruvate dehydrogenase E1 component subunit beta: Btus_0311, Btus_1584, Btus_0616; dihydrolipoyl dehydrogenase: Btus_0313; pyruvate dehydrogenase E2 component (dihydrolipoyllysine-residue acetyltransferase): Btus_2387, Btus_0617, Btus_0312.
4) Enzyme N6-(dihydrolipoyl)lysine <=> Enzyme N6-(lipoyl)lysine. Enzyme N6-(dihydrolipoyl)lysine + NAD+ <=> Enzyme N6-(lipoyl)lysine + NADH + H+ (R07618, EC 1.8.1.4). Catalysed by dihydrolipoyl dehydrogenase: Btus_0313.

## Reaction sequence 2
1) Glycine + Lipoylprotein <=> [Protein]-S8-aminomethyldihydrolipoyllysine + CO2 (R03425, EC 1.4.4.2). Catalysed by glycine cleavage system P protein (glycine dehydrogenase) subunit 1: Btus_0710; glycine cleavage system P protein (glycine dehydrogenase) subunit 2: Btus_0711.
2) [Protein]-S8-aminomethyldihydrolipoyllysine + Tetrahydrofolate <=> Dihydrolipoylprotein + 5,10-Methylenetetrahydrofolate + Ammonia (R04125, EC 2.1.2.10). Catalysed by glycine cleavage system T protein (aminomethyltransferase): Btus_2221, Btus_0709.
3) Dihydrolipoylprotein <=> Lipoylprotein. Dihydrolipoylprotein + NAD+ <=> Lipoylprotein + NADH + H+ (R03815, EC 1.8.1.4). Catalysed by dihydrolipoyl dehydrogenase: Btus_0313.
4) From the substrate of step 2: Glycine + Tetrahydrofolate => Ammonia + 5,10-Methylenetetrahydrofolate. Glycine + Tetrahydrofolate + NAD+ <=> 5,10-Methylenetetrahydrofolate + Ammonia + CO2 + NADH + H+ (R01221, EC 1.4.1.27). Catalysed by glycine cleavage system P protein (glycine dehydrogenase) subunit 1: Btus_0710; glycine cleavage system P protein (glycine dehydrogenase) subunit 2: Btus_0711; dihydrolipoyl dehydrogenase: Btus_0313; glycine cleavage system T protein (aminomethyltransferase): Btus_2221, Btus_0709; glycine cleavage system H protein: Btus_1766, Btus_2489, Btus_2490, Btus_2481.

## Reaction sequence 3
1) Octanoyl-[acp] => [Glycine cleavage system H]-N6-octanoyl-L-lysine. Octanoyl-[acp] + Glycine cleavage system H <=> [Glycine cleavage system H]-N6-octanoyl-L-lysine + Acyl-carrier protein (R12428, EC 2.3.1.181). Catalysed by lipoyl(octanoyl) transferase: Btus_1765.
2) [Glycine cleavage system H]-N6-octanoyl-L-lysine => Dihydrolipoylprotein. [Glycine cleavage system H]-N6-octanoyl-L-lysine + [Fe-S] cluster scaffold protein carrying a [4Fe-4S]2+ cluster + 2 S-Adenosyl-L-methionine + 2 Reduced [2Fe-2S] ferredoxin + 8 H+ <=> Dihydrolipoylprotein + [Fe-S] cluster scaffold protein + 2 Hydrogen sulfide + 4 Fe2+ + 2 L-Methionine + 2 5'-Deoxyadenosine + 2 Oxidized [2Fe-2S] ferredoxin (R12424, EC 2.8.1.8). Catalysed by lipoyl synthase: Btus_1312.
3) Dihydrolipoylprotein => Enzyme N6-(dihydrolipoyl)lysine. Dihydrolipoylprotein + Lipoyl-carrier protein E2 <=> Glycine cleavage system H + Enzyme N6-(dihydrolipoyl)lysine (R12432, EC 2.3.1.204). Catalysed by lipoyl-[GcvH]:protein N-lipoyltransferase: Btus_0765.

## Further reactions
- [Lipoyl-carrier protein E2]-N6-octanoyl-L-lysine => Enzyme N6-(dihydrolipoyl)lysine. [Lipoyl-carrier protein E2]-N6-octanoyl-L-lysine + [Fe-S] cluster scaffold protein carrying a [4Fe-4S]2+ cluster + 2 S-Adenosyl-L-methionine + 2 Reduced [2Fe-2S] ferredoxin + 8 H+ <=> Enzyme N6-(dihydrolipoyl)lysine + [Fe-S] cluster scaffold protein + 2 Hydrogen sulfide + 4 Fe2+ + 2 L-Methionine + 2 5'-Deoxyadenosine + 2 Oxidized [2Fe-2S] ferredoxin (R12423, EC 2.8.1.8). Catalysed by lipoyl synthase: Btus_1312.
- Links Enzyme N6-(dihydrolipoyl)lysine + 2-Methylpropanoyl-CoA and [Dihydrolipoyllysine-residue (2-methylpropanoyl)transferase] S-(2-methylpropanoyl)dihydrolipoyllysine. 2-Methylpropanoyl-CoA + Enzyme N6-(dihydrolipoyl)lysine <=> CoA + [Dihydrolipoyllysine-residue (2-methylpropanoyl)transferase] S-(2-methylpropanoyl)dihydrolipoyllysine (R02662, EC 2.3.1.168). Catalysed by 2-oxoisovalerate dehydrogenase E2 component (dihydrolipoyl transacylase): Btus_1311.
- Links Enzyme N6-(dihydrolipoyl)lysine + (S)-2-Methylbutanoyl-CoA and [Dihydrolipoyllysine-residue (2-methylpropanoyl)transferase] S-(2-methylbutanoyl)dihydrolipoyllysine. (S)-2-Methylbutanoyl-CoA + Enzyme N6-(dihydrolipoyl)lysine <=> CoA + [Dihydrolipoyllysine-residue (2-methylpropanoyl)transferase] S-(2-methylbutanoyl)dihydrolipoyllysine (R03174, EC 2.3.1.168). Catalysed by 2-oxoisovalerate dehydrogenase E2 component (dihydrolipoyl transacylase): Btus_1311.
- Links Enzyme N6-(dihydrolipoyl)lysine + 3-Methylbutanoyl-CoA and [Dihydrolipoyllysine-residue (2-methylpropanoyl)transferase] S-(3-methylbutanoyl)dihydrolipoyllysine. 3-Methylbutanoyl-CoA + Enzyme N6-(dihydrolipoyl)lysine <=> CoA + [Dihydrolipoyllysine-residue (2-methylpropanoyl)transferase] S-(3-methylbutanoyl)dihydrolipoyllysine (R04097, EC 2.3.1.168). Catalysed by 2-oxoisovalerate dehydrogenase E2 component (dihydrolipoyl transacylase): Btus_1311.
- [Glycine cleavage system H]-N6-octanoyl-L-lysine <=> Dihydrolipoylprotein (R12691). Catalysed by lipoyl synthase: Btus_2478; lipoyl synthase: Btus_2479.
- 2-Oxoglutarate + Thiamin diphosphate => 3-Carboxy-1-hydroxypropyl-ThPP. 2-Oxoglutarate + Thiamin diphosphate <=> 3-Carboxy-1-hydroxypropyl-ThPP + CO2 (R00621, EC 1.2.4.2). Catalysed by 2-oxoglutarate dehydrogenase E1 component: Btus_1382.
- 3-Carboxy-1-hydroxypropyl-ThPP + Enzyme N6-(lipoyl)lysine <=> [Dihydrolipoyllysine-residue succinyltransferase] S-succinyldihydrolipoyllysine + Thiamin diphosphate (R03316, EC 1.2.4.2). Catalysed by 2-oxoglutarate dehydrogenase E1 component: Btus_1382.
- Links Thiamin diphosphate + 3-Methyl-2-oxobutanoic acid and 2-Methyl-1-hydroxypropyl-ThPP. 3-Methyl-2-oxobutanoic acid + Thiamin diphosphate <=> 2-Methyl-1-hydroxypropyl-ThPP + CO2 (R07599, EC 1.2.4.4). Catalysed by 2-oxoisovalerate dehydrogenase E1 component subunit alpha: Btus_1309; 2-oxoisovalerate dehydrogenase E1 component subunit beta: Btus_1310.
- Links 2-Methyl-1-hydroxypropyl-ThPP + Enzyme N6-(lipoyl)lysine and Thiamin diphosphate + [Dihydrolipoyllysine-residue (2-methylpropanoyl)transferase] S-(2-methylpropanoyl)dihydrolipoyllysine. 2-Methyl-1-hydroxypropyl-ThPP + Enzyme N6-(lipoyl)lysine <=> [Dihydrolipoyllysine-residue (2-methylpropanoyl)transferase] S-(2-methylpropanoyl)dihydrolipoyllysine + Thiamin diphosphate (R07600, EC 1.2.4.4). Catalysed by 2-oxoisovalerate dehydrogenase E1 component subunit alpha: Btus_1309; 2-oxoisovalerate dehydrogenase E1 component subunit beta: Btus_1310.
- Links Thiamin diphosphate + 4-Methyl-2-oxopentanoate and 3-Methyl-1-hydroxybutyl-ThPP. 4-Methyl-2-oxopentanoate + Thiamin diphosphate <=> 3-Methyl-1-hydroxybutyl-ThPP + CO2 (R07601, EC 1.2.4.4). Catalysed by 2-oxoisovalerate dehydrogenase E1 component subunit alpha: Btus_1309; 2-oxoisovalerate dehydrogenase E1 component subunit beta: Btus_1310.
- Links 3-Methyl-1-hydroxybutyl-ThPP + Enzyme N6-(lipoyl)lysine and Thiamin diphosphate + [Dihydrolipoyllysine-residue (2-methylpropanoyl)transferase] S-(3-methylbutanoyl)dihydrolipoyllysine. 3-Methyl-1-hydroxybutyl-ThPP + Enzyme N6-(lipoyl)lysine <=> [Dihydrolipoyllysine-residue (2-methylpropanoyl)transferase] S-(3-methylbutanoyl)dihydrolipoyllysine + Thiamin diphosphate (R07602, EC 1.2.4.4). Catalysed by 2-oxoisovalerate dehydrogenase E1 component subunit alpha: Btus_1309; 2-oxoisovalerate dehydrogenase E1 component subunit beta: Btus_1310.
- Links Thiamin diphosphate + (S)-3-Methyl-2-oxopentanoic acid and 2-Methyl-1-hydroxybutyl-ThPP. (S)-3-Methyl-2-oxopentanoic acid + Thiamin diphosphate <=> 2-Methyl-1-hydroxybutyl-ThPP + CO2 (R07603, EC 1.2.4.4). Catalysed by 2-oxoisovalerate dehydrogenase E1 component subunit alpha: Btus_1309; 2-oxoisovalerate dehydrogenase E1 component subunit beta: Btus_1310.
- Links 2-Methyl-1-hydroxybutyl-ThPP + Enzyme N6-(lipoyl)lysine and Thiamin diphosphate + [Dihydrolipoyllysine-residue (2-methylpropanoyl)transferase] S-(2-methylbutanoyl)dihydrolipoyllysine. 2-Methyl-1-hydroxybutyl-ThPP + Enzyme N6-(lipoyl)lysine <=> [Dihydrolipoyllysine-residue (2-methylpropanoyl)transferase] S-(2-methylbutanoyl)dihydrolipoyllysine + Thiamin diphosphate (R07604, EC 1.2.4.4). Catalysed by 2-oxoisovalerate dehydrogenase E1 component subunit alpha: Btus_1309; 2-oxoisovalerate dehydrogenase E1 component subunit beta: Btus_1310.
- [Dihydrolipoyllysine-residue succinyltransferase] S-glutaryldihydrolipoyllysine => Enzyme N6-(dihydrolipoyl)lysine + Glutaryl-CoA. Glutaryl-CoA + Enzyme N6-(dihydrolipoyl)lysine <=> CoA + [Dihydrolipoyllysine-residue succinyltransferase] S-glutaryldihydrolipoyllysine (R02571, EC 2.3.1.61). Catalysed by 2-oxoglutarate dehydrogenase E2 component (dihydrolipoamide succinyltransferase): Btus_1381.
- [Dihydrolipoyllysine-residue succinyltransferase] S-succinyldihydrolipoyllysine => Succinyl-CoA + Enzyme N6-(dihydrolipoyl)lysine. Succinyl-CoA + Enzyme N6-(dihydrolipoyl)lysine <=> CoA + [Dihydrolipoyllysine-residue succinyltransferase] S-succinyldihydrolipoyllysine (R02570, EC 2.3.1.61). Catalysed by 2-oxoglutarate dehydrogenase E2 component (dihydrolipoamide succinyltransferase): Btus_1381.
- (R)-Lipoate => Lipoyl-AMP. ATP + (R)-Lipoate <=> Diphosphate + Lipoyl-AMP (R07770, EC 6.3.1.20). Catalysed by lipoate---protein ligase: Btus_2480, Btus_2488.
- Octanoic acid => [Lipoyl-carrier protein E2]-N6-octanoyl-L-lysine. ATP + Octanoic acid + Lipoyl-carrier protein E2 <=> [Lipoyl-carrier protein E2]-N6-octanoyl-L-lysine + AMP + Diphosphate (R12429, EC 6.3.1.20). Catalysed by lipoate---protein ligase: Btus_2480, Btus_2488.
- (R)-Lipoate => Lipoylprotein. ATP + (R)-Lipoate + Glycine cleavage system H <=> Lipoylprotein + AMP + Diphosphate (R12433, EC 6.3.1.20). Catalysed by lipoate---protein ligase: Btus_2480, Btus_2488.
- Dihydrolipoate => Dihydrolipoyl-AMP. ATP + Dihydrolipoate <=> Dihydrolipoyl-AMP + Diphosphate (R12434). Catalysed by lipoate---protein ligase: Btus_2480, Btus_2488.
- (R)-Lipoate => Enzyme N6-(lipoyl)lysine. ATP + (R)-Lipoate + Lipoyl-carrier protein E2 <=> Enzyme N6-(lipoyl)lysine + AMP + Diphosphate (R12449, EC 6.3.1.20). Catalysed by lipoate---protein ligase: Btus_2480, Btus_2488.

This pathway is Lipoic acid metabolism - Kyrpidia tusciae.
KEGG pathway bts00785
Class: Metabolism > Metabolism of cofactors and vitamins

## Modules complete in this genome
- Glycine cleavage system (M00621)
- Pyruvate oxidation, pyruvate => acetyl-CoA (M00307)
- Lipoic acid biosynthesis, animals and bacteria, octanoyl-ACP => dihydrolipoyl-H => dihydrolipoyl-E2 (M00883)
